UMP biosynthesis via de novo pathway in Oleiagrimonas soli

Class: Pyrimidine metabolism. Proteins placed by automatic annotation (unreviewed entries).

Sub-pathway: (S)-dihydroorotate from bicarbonate
Step 1 of 3: carbamoyl-phosphate synthase (glutamine-hydrolyzing) (EC 6.3.5.5); glutaminase (EC 3.5.1.2). Genes: carA (LF63_0108325, A0A099CX23)
  hydrogencarbonate + L-glutamine + 2 ATP + H2O = carbamoyl phosphate + L-glutamate + 2 ADP + phosphate + 2 H(+) [RHEA:18633]
  L-glutamine + H2O = L-glutamate + NH4(+) [RHEA:15889]
Step 1 of 3: carbamoyl-phosphate synthase (glutamine-hydrolyzing) (EC 6.3.5.5); carbamoyl-phosphate synthase (ammonia) (EC 6.3.4.16). Genes: carB (LF63_0108320, A0A099CWE0)
  hydrogencarbonate + L-glutamine + 2 ATP + H2O = carbamoyl phosphate + L-glutamate + 2 ADP + phosphate + 2 H(+) [RHEA:18633]
  hydrogencarbonate + NH4(+) + 2 ATP = carbamoyl phosphate + 2 ADP + phosphate + 2 H(+) [RHEA:18029]
Step 2 of 3: aspartate carbamoyltransferase (EC 2.1.3.2). Genes: pyrB (LF63_0104020, A0A099CY81)
  carbamoyl phosphate + L-aspartate = N-carbamoyl-L-aspartate + phosphate + H(+) [RHEA:20013]
Step 3 of 3: dihydroorotase (EC 3.5.2.3). Genes: pyrC (LF63_0104340, A0A099CXN0)
  (S)-dihydroorotate + H2O = N-carbamoyl-L-aspartate + H(+) [RHEA:24296]

Sub-pathway: orotate from (S)-dihydroorotate (quinone route)
Step 1 of 1: dihydroorotate dehydrogenase (quinone) (EC 1.3.5.2). Genes: pyrD (LF63_0109690, A0A099CUI1)
  (S)-dihydroorotate + a quinone = orotate + a quinol [RHEA:30187]

Sub-pathway: UMP from orotate
Step 1 of 2: orotate phosphoribosyltransferase (EC 2.4.2.10). Genes: pyrE (LF63_0100035, A0A099CZX2)
  orotidine 5'-phosphate + diphosphate = orotate + 5-phospho-alpha-D-ribose 1-diphosphate [RHEA:10380]
Step 2 of 2: orotidine-5'-phosphate decarboxylase (EC 4.1.1.23). Genes: pyrF (LF63_0103665, A0A099CXV4)
  orotidine 5'-phosphate + H(+) = UMP + CO2 [RHEA:11596]
